# Seita.7G332300 targets

Organism: Setaria italica
Source: PlantRegMap
Method: promoter motif matches that lie in conserved elements or pass the FunTFBS conservation filter

Targets with a functional binding site (FunTFBS) (26):
Seita.9G418700, Seita.2G092300, Seita.9G095000, Seita.4G280300, Seita.9G152700, Seita.5G269800, Seita.7G112700, Seita.6G196800, Seita.1G246600, Seita.7G194500, Seita.5G093000, Seita.6G196900, Seita.8G251600, Seita.8G073000, Seita.2G076400, Seita.8G037500, Seita.2G039500, Seita.2G272800, Seita.3G096700, Seita.9G402600, Seita.5G052800, Seita.5G161300, Seita.1G126700, Seita.8G174300, Seita.9G095100,
Seita.6G068700

Targets with a motif in a conserved element (75):
Seita.3G079000, Seita.2G372500, Seita.2G294700, Seita.2G354400, Seita.9G507200, Seita.6G095400, Seita.6G190600, Seita.6G194500, Seita.J019300, Seita.5G219100, Seita.9G472600, Seita.7G248500, Seita.3G118100, Seita.7G279500, Seita.7G205500, Seita.9G524000, Seita.2G253600, Seita.J020000, Seita.6G106300, Seita.7G146200, Seita.5G337200, Seita.1G283000, Seita.9G119900, Seita.2G193000, Seita.J019000,
Seita.9G145100, Seita.J018900, Seita.2G158200, Seita.3G385900, Seita.1G020000, Seita.J007600, Seita.7G077100, Seita.9G190400, Seita.J018800, Seita.5G051700, Seita.6G106600, Seita.5G275100, Seita.9G081500, Seita.3G064600, Seita.4G109300, Seita.5G332400, Seita.6G042800, Seita.1G140400, Seita.J021300, Seita.7G100100, Seita.3G185800, Seita.1G305000, Seita.5G369800, Seita.J009600, Seita.5G195000,
Seita.6G175200, Seita.2G024300, Seita.J018300, Seita.J015900, Seita.1G028900, Seita.J016200, Seita.9G510700, Seita.7G219500, Seita.5G016600, Seita.5G414000, Seita.J010300, Seita.2G257600, Seita.9G542600, Seita.5G299200, Seita.3G186700, Seita.9G104800, Seita.J013000, Seita.9G054700, Seita.2G178800, Seita.4G174200, Seita.4G237900, Seita.9G329200, Seita.2G062600, Seita.5G306000, Seita.7G299500
